Pathway: Carbon fixation pathways in prokaryotes - Tetragenococcus koreensis
KEGG pathway tkr00720
Organism: Tetragenococcus koreensis (Prokaryotes > Bacteria > Bacilli > Tetragenococcus)
Derived from the reference map by orthology, which does not show that the pathway is active here.
Class: Metabolism > Energy metabolism

## Phosphate acetyltransferase-acetate kinase pathway, acetyl-CoA => acetate (module M00579, complete in this genome)
1) Acetyl-CoA <=> Acetyl phosphate. Acetyl-CoA + Orthophosphate <=> CoA + Acetyl phosphate (R00230, EC 2.3.1.8). Catalysed by phosphate acetyltransferase: pta (C7K43_05570).
2) Acetyl phosphate <=> Acetate. ATP + Acetate <=> ADP + Acetyl phosphate (R00315, EC 2.7.2.1). Catalysed by acetate kinase: C7K43_09475.

## Further reactions
- Acetyl-CoA => Malonyl-CoA. ATP + Acetyl-CoA + HCO3- <=> ADP + Orthophosphate + Malonyl-CoA (R00742, EC 6.4.1.2). Catalysed by acetyl-CoA carboxylase, biotin carboxylase subunit: C7K43_01495; acetyl-CoA carboxylase carboxyl transferase subunit alpha: C7K43_01505; acetyl-CoA carboxylase carboxyl transferase subunit beta: C7K43_01500; acetyl-CoA carboxylase biotin carboxyl carrier protein: accB (C7K43_01485).
- Fumarate <=> (S)-Malate. (S)-Malate <=> Fumarate + H2O (R01082, EC 4.2.1.2). Catalysed by fumarate hydratase, class II: C7K43_06895.
- Acetyl-CoA => Pyruvate. 2 Reduced ferredoxin + Acetyl-CoA + CO2 + 2 H+ <=> 2 Oxidized ferredoxin + Pyruvate + CoA (R01196, EC 1.2.7.1). Catalysed by pyruvate-ferredoxin/flavodoxin oxidoreductase: nifJ (C7K43_06665).
- Acetyl-CoA => Pyruvate. Pyruvate + CoA + Oxidized flavodoxin <=> Acetyl-CoA + CO2 + Reduced flavodoxin (R10866, EC 1.2.8.1). Catalysed by pyruvate-ferredoxin/flavodoxin oxidoreductase: nifJ.
- Pyruvate => Phosphoenolpyruvate. ATP + Pyruvate + Orthophosphate <=> AMP + Phosphoenolpyruvate + Diphosphate (R00206, EC 2.7.9.1). Catalysed by pyruvate, orthophosphate dikinase: ppdK (C7K43_08485).
- Pyruvate => Oxaloacetate. ATP + Pyruvate + HCO3- <=> ADP + Orthophosphate + Oxaloacetate (R00344, EC 6.4.1.1). Catalysed by pyruvate carboxylase: C7K43_03875.
- Formate + Tetrahydrofolate => 10-Formyltetrahydrofolate. Tetrahydrofolate + Formate + ATP <=> ADP + Orthophosphate + 10-Formyltetrahydrofolate (R00943, EC 6.3.4.3). Catalysed by formate--tetrahydrofolate ligase: C7K43_03120.
- 10-Formyltetrahydrofolate => 5,10-Methenyltetrahydrofolate. 5,10-Methenyltetrahydrofolate + H2O <=> 10-Formyltetrahydrofolate + H+ (R01655, EC 3.5.4.9). Catalysed by methylenetetrahydrofolate dehydrogenase (NADP+) / methenyltetrahydrofolate cyclohydrolase: C7K43_00360.
- 5,10-Methenyltetrahydrofolate => 5,10-Methylenetetrahydrofolate. 5,10-Methylenetetrahydrofolate + NADP+ <=> 5,10-Methenyltetrahydrofolate + NADPH (R01220, EC 1.5.1.5). Catalysed by methylenetetrahydrofolate dehydrogenase (NADP+) / methenyltetrahydrofolate cyclohydrolase: C7K43_00360.

## Modules complete in this genome
- Phosphate acetyltransferase-acetate kinase pathway, acetyl-CoA => acetate (M00579)
